Organism: Streptomyces bathyalis. Proteins placed by automatic annotation (unreviewed entries).

Member: D-alanine--D-alanine ligase (EC 6.3.2.4). Genes: ddl (G4Z16_08090, A0A7T1WRC3)
  2 D-alanine + ATP = D-alanyl-D-alanine + ADP + phosphate + H(+) [RHEA:11224]
Member: UDP-N-acetylmuramate dehydrogenase (EC 1.3.1.98). Genes: murB (G4Z16_12290, A0A7T1T645)
  UDP-N-acetyl-alpha-D-muramate + NADP(+) = UDP-N-acetyl-3-O-(1-carboxyvinyl)-alpha-D-glucosamine + NADPH + H(+) [RHEA:12248]
Member: UDP-N-acetylmuramoyl-L-alanine--D-glutamate ligase (EC 6.3.2.9). Genes: murD (G4Z16_26225, A0A7T1WXC5)
  UDP-N-acetyl-alpha-D-muramoyl-L-alanine + D-glutamate + ATP = UDP-N-acetyl-alpha-D-muramoyl-L-alanyl-D-glutamate + ADP + phosphate + H(+) [RHEA:16429]
Member: UDP-N-acetylglucosamine 1-carboxyvinyltransferase (EC 2.5.1.7). Genes: murA (G4Z16_21850, A0A7T1WTY0)
  phosphoenolpyruvate + UDP-N-acetyl-alpha-D-glucosamine = UDP-N-acetyl-3-O-(1-carboxyvinyl)-alpha-D-glucosamine + phosphate [RHEA:18681]
Member: UDP-N-acetylmuramate--L-alanine ligase (EC 6.3.2.8). Genes: murC (G4Z16_05790, A0A7T1WQ03)
  UDP-N-acetyl-alpha-D-muramate + L-alanine + ATP = UDP-N-acetyl-alpha-D-muramoyl-L-alanine + ADP + phosphate + H(+) [RHEA:23372]
Member: UDP-N-acetylmuramoyl-L-alanyl-D-glutamate--2,6-diaminopimelate ligase (EC 6.3.2.13). Genes: murE (G4Z16_26210, A0A7T1TAH8)
  UDP-N-acetyl-alpha-D-muramoyl-L-alanyl-D-glutamate + meso-2,6-diaminopimelate + ATP = UDP-N-acetyl-alpha-D-muramoyl-L-alanyl-gamma-D-glutamyl-meso-2,6-diaminopimelate + ADP + phosphate + H(+) [RHEA:23676]
Member: UDP-N-acetylmuramoyl-tripeptide--D-alanyl-D-alanine ligase (EC 6.3.2.10). Genes: murF (G4Z16_26215, A0A7T1TAD1)
  D-alanyl-D-alanine + UDP-N-acetyl-alpha-D-muramoyl-L-alanyl-gamma-D-glutamyl-meso-2,6-diaminopimelate + ATP = UDP-N-acetyl-alpha-D-muramoyl-L-alanyl-gamma-D-glutamyl-meso-2,6-diaminopimeloyl-D-alanyl-D-alanine + ADP + phosphate + H(+) [RHEA:28374]
Member: phospho-N-acetylmuramoyl-pentapeptide-transferase (EC 2.7.8.13). Genes: mraY (G4Z16_26220, A0A7T1WVT6)
  UDP-N-acetyl-alpha-D-muramoyl-L-alanyl-gamma-D-glutamyl-meso-2,6-diaminopimeloyl-D-alanyl-D-alanine + di-trans,octa-cis-undecaprenyl phosphate = di-trans,octa-cis-undecaprenyl diphospho-N-acetyl-alpha-D-muramoyl-L-alanyl-D-glutamyl-meso-2,6-diaminopimeloyl-D-alanyl-D-alanine + UMP [RHEA:28386]
Member: undecaprenyldiphospho-muramoylpentapeptide beta-N-acetylglucosaminyltransferase (EC 2.4.1.227). Genes: murG (G4Z16_26235, A0A7T1WW81)
  di-trans,octa-cis-undecaprenyl diphospho-N-acetyl-alpha-D-muramoyl-L-alanyl-D-glutamyl-meso-2,6-diaminopimeloyl-D-alanyl-D-alanine + UDP-N-acetyl-alpha-D-glucosamine = di-trans,octa-cis-undecaprenyl diphospho-[N-acetyl-alpha-D-glucosaminyl-(1->4)]-N-acetyl-alpha-D-muramoyl-L-alanyl-D-glutamyl-meso-2,6-diaminopimeloyl-D-alanyl-D-alanine + UDP + H(+) [RHEA:31227]
Member: lipid II isoglutaminyl synthase (glutamine-hydrolyzing) (EC 6.3.5.13); glutaminase (EC 3.5.1.2). Genes: gatD (G4Z16_31140, A0A7T1TBZ5)
  beta-D-GlcNAc-(1->4)-Mur2Ac(oyl-L-Ala-gamma-D-Glu-L-Lys-D-Ala-D-Ala)-di-trans,octa-cis-undecaprenyl diphosphate + L-glutamine + ATP + H2O = beta-D-GlcNAc-(1->4)-Mur2Ac(oyl-L-Ala-D-isoglutaminyl-L-Lys-D-Ala-D-Ala)-di-trans,octa-cis-undecaprenyl diphosphate + L-glutamate + ADP + phosphate + H(+) [RHEA:57928]
  L-glutamine + H2O = L-glutamate + NH4(+) [RHEA:15889]
Member: lipid II isoglutaminyl synthase (glutamine-hydrolyzing) (EC 6.3.5.13). Genes: murT (G4Z16_31145, A0A7T1TBY4)
  beta-D-GlcNAc-(1->4)-Mur2Ac(oyl-L-Ala-gamma-D-Glu-L-Lys-D-Ala-D-Ala)-di-trans,octa-cis-undecaprenyl diphosphate + L-glutamine + ATP + H2O = beta-D-GlcNAc-(1->4)-Mur2Ac(oyl-L-Ala-D-isoglutaminyl-L-Lys-D-Ala-D-Ala)-di-trans,octa-cis-undecaprenyl diphosphate + L-glutamate + ADP + phosphate + H(+) [RHEA:57928]
  beta-D-GlcNAc-(1->4)-Mur2Ac(oyl-L-Ala-gamma-D-O-P-Glu-L-Lys-D-Ala-D-Ala)-di-trans,octa-cis-undecaprenyl diphosphate + NH4(+) = beta-D-GlcNAc-(1->4)-Mur2Ac(oyl-L-Ala-D-isoglutaminyl-L-Lys-D-Ala-D-Ala)-di-trans,octa-cis-undecaprenyl diphosphate + phosphate + H(+) [RHEA:57932]
  beta-D-GlcNAc-(1->4)-Mur2Ac(oyl-L-Ala-gamma-D-Glu-L-Lys-D-Ala-D-Ala)-di-trans,octa-cis-undecaprenyl diphosphate + ATP = beta-D-GlcNAc-(1->4)-Mur2Ac(oyl-L-Ala-gamma-D-O-P-Glu-L-Lys-D-Ala-D-Ala)-di-trans,octa-cis-undecaprenyl diphosphate + ADP [RHEA:59488]
Other members. Genes: G4Z16_08705 (A0A7T1T4W6), G4Z16_11080 (A0A7T1T5Q3), G4Z16_08710 (A0A7T1TCL9), G4Z16_11410 (A0A7T1WQH2), G4Z16_25905 (A0A7T1WUK0)

Pathway: peptidoglycan biosynthesis (cell wall biogenesis) in Streptomyces bathyalis.
